UDP-alpha-D-glucuronate biosynthesis in Candidatus Omnitrophus magneticus

Class: Nucleotide-sugar biosynthesis. Proteins placed by automatic annotation (unreviewed entries).

Sub-pathway: UDP-alpha-D-glucuronate from UDP-alpha-D-glucose
Step 1 of 1: UDP-glucose 6-dehydrogenase (EC 1.1.1.22). Genes: OMAG_000408 (A0A0F0CW21)
  UDP-alpha-D-glucose + 2 NAD(+) + H2O = UDP-alpha-D-glucuronate + 2 NADH + 3 H(+) [RHEA:23596]
